beta-Alanine metabolism in Erwinia pyrifoliae (strain DSM 12163 / CIP 106111 / Ep16/96)
Subsystem of Path2Models BMID000000142524, a genome-scale metabolic model of Erwinia pyrifoliae (strain DSM 12163 / CIP 106111 / Ep16/96). It holds 10 reactions and 9 genes.
The model assigns no subsystems; reactions are grouped by the KEGG pathway of their KEGG reaction, so a group may be only a fragment of its pathway. Arrows are two-way because the pipeline did not curate directions.

1. 4-aminobutanal:NAD+ 1-oxidoreductase (MNXR337_i), EC 1.2.1.-, 1.2.1.19, 1.2.1.3
   H2O + 4-ammoniobutanal + NAD(+) ⇌ 2 H(+) + NADH(2-) + 4-aminobutanoate  (intracellular)
   Genes: EPYR_01634
   KEGG R02549

2. 3-Oxopropanoate:NAD+ oxidoreductase (decarboxylating, CoA-acetylating) (MNXR3607_i), EC 1.2.1.-, 1.2.1.18, 1.2.1.27
   CoA + 3-oxopropanoate + NAD(+) ⇌ NADH(2-) + CO(2) + acetyl-CoA(4-)  (intracellular)
   Genes: EPYR_03765
   KEGG R00705

3. 3-Oxopropanoate:NADP+ oxidoreductase (decarboxylating, CoA-acetylating) (MNXR5704_i), EC 1.2.1.-, 1.2.1.18
   CO(2) + acetyl-CoA(4-) + NADPH ⇌ CoA + 3-oxopropanoate + NADP(+)  (intracellular)
   Genes: EPYR_03765
   KEGG R00706

4. beta-alanine:2-oxoglutarate aminotransferase (MNXR32735_i), EC 2.6.1.19, 2.6.1.55
   3-oxopropanoate + L-glutamate ⇌ beta-alanine zwitterion + 2-oxoglutarate  (intracellular)
   Genes: EPYR_01325
   KEGG R00908

5. (R)-Pantoate:beta-alanine ligase (AMP-forming) (MNXR4088_i), EC 6.3.2.1
   H(+) + diphosphate(3-) + AMP + (R)-pantothenate ⇌ beta-alanine zwitterion + ATP + (R)-pantoate  (intracellular)
   Genes: EPYR_00889
   KEGG R02473

6. L-aspartate 1-carboxy-lyase (beta-alanine-forming) (MNXR855_i), EC 4.1.1.11, 4.1.1.15
   H(+) + L-aspartate(1-) ⇌ CO(2) + beta-alanine zwitterion  (intracellular)
   Genes: EPYR_00888
   KEGG R00489

7. 3-aminopropanal:NAD+ oxidoreductase (MNXR938_i), EC 1.2.1.-, 1.2.1.19, 1.2.1.3, 1.2.1.5, 1.2.1.8
   H2O + 3-ammoniopropanal + NAD(+) ⇌ 2 H(+) + NADH(2-) + beta-alanine zwitterion  (intracellular)
   Genes: EPYR_01634
   KEGG R00904

8. L-Alanine:3-oxopropanoate aminotransferase (MNXR738_i), EC 2.6.1.18
   3-oxopropanoate + L-alanine zwitterion ⇌ beta-alanine zwitterion + pyruvate  (intracellular)
   Genes: EPYR_01325
   KEGG R00907

9. S-adenosylmethioninamine:spermidine 3-aminopropyltransferase (MNXR4895_i), EC 2.5.1.16, 2.5.1.22
   H(+) + 5'-S-methyl-5'-thioadenosine + spermine(4+) ⇌ spermidine(3+) + S-adenosylmethioninaminium  (intracellular)
   Genes: EPYR_00118 or EPYR_00866
   KEGG R02869

10. 3-Hydroxypropionyl-CoA hydro-lyase (MNXR4458_i), EC 4.2.1.116, 4.2.1.17
   H2O + acryloyl-CoA(4-) ⇌ 3-hydroxypropanoyl-CoA(4-)  (intracellular)
   Genes: EPYR_00243 or EPYR_01280
   KEGG R03045